One subsystem of EMBL GEMs Jannaschia seosinensis CECT 7799, a genome-scale metabolic model of Jannaschia seosinensis CECT 7799: 88 reactions and 46 genes.
The model file names no subsystems; reactions are grouped by the subsystem or pathway that their identifiers have in BiGG, VMH, KEGG or MetaCyc, so a group may be only a fragment of its pathway.

1. 2',3'-cyclic-nucleotide phosphodiesterase (UMP) (periplasm), EC 3.1.4.16
   2',3'-Cyclic UMP + H2O => 3'-UMP + H+  (periplasm)
   Genes: WP_055662931.1

2. 3'-nucleotidase (UMP) (periplasm), EC 3.1.3.6
   3'-UMP + H2O => Phosphate + Uridine  (periplasm)
   Genes: WP_055662931.1

3. 2',3'-cyclic-nucleotide phosphodiesterase (CMP) (periplasm), EC 3.1.4.16
   2',3'-Cyclic CMP + H2O => 3'-cmp + H+  (periplasm)
   Genes: WP_055662931.1

4. 3'-nucleotidase (CMP) (periplasm), EC 3.1.3.6
   3'-cmp + H2O => Cytidine + Phosphate  (periplasm)
   Genes: WP_055662931.1

5. 2',3'-cyclic-nucleotide phosphodiesterase (AMP) (periplasm), EC 3.1.4.16
   2',3'-Cyclic AMP + H2O => 3'-AMP + H+  (periplasm)
   Genes: WP_055662931.1

6. 3'-nucleotidase (AMP) (periplasm), EC 3.1.3.6
   3'-AMP + H2O => Adenosine + Phosphate  (periplasm)
   Genes: WP_055662931.1

7. 2',3'-cyclic-nucleotide phosphodiesterase (GMP) (periplasm), EC 3.1.4.16
   2',3'-Cyclic GMP + H2O => 3'-GMP + H+  (periplasm)
   Genes: WP_055662931.1

8. 3'-nucleotidase (GMP) (periplasm), EC 3.1.3.6
   3'-GMP + H2O => Guanosine + Phosphate  (periplasm)
   Genes: WP_055662931.1

9. Adenylate kinase, EC 2.7.4.3
   AMP + ATP <=> 2 ADP  (cytosol)
   Genes: WP_055664964.1

10. Adentylate kinase (GTP), EC 2.7.4.4
   AMP + GTP <=> ADP + GDP  (cytosol)
   Genes: WP_055664964.1

11. Adenylate cyclase, EC 4.6.1.1
   ATP => CAMP + Diphosphate  (cytosol)

12. 3',5'-cyclic-nucleotide phosphodiesterase, EC 3.1.4.53
   CAMP + H2O => AMP + H+  (cytosol)
   Genes: WP_055664766.1 or WP_083480114.1

13. AMP nucleosidase, EC 3.2.2.4
   AMP + H2O => Adenine + Alpha-D-Ribose 5-phosphate  (cytosol)
   Genes: WP_055663623.1

14. Adenine deaminase, EC 3.5.4.2
   Adenine + H+ + H2O => Hypoxanthine + Ammonium  (cytosol)
   Genes: WP_055663622.1

15. Hypoxanthine dehydrogenase, EC 1.17.1.4
   H2O + Hypoxanthine + NAD+ => H+ + NADH + Xanthine  (cytosol)
   Genes: WP_055662524.1 or WP_083480634.1 or (WP_055662638.1 and WP_055662639.1)

16. Purine-nucleoside phosphorylase (Xanthosine), EC 2.4.2.1
   Phosphate + Xanthosine <=> Alpha-D-Ribose 1-phosphate + Xanthine  (cytosol)
   Genes: WP_055663131.1 or WP_055663140.1

17. Purine-nucleoside phosphorylase (Adenosine), EC 2.4.2.1
   Adenosine + Phosphate <=> Adenine + Alpha-D-Ribose 1-phosphate  (cytosol)
   Genes: WP_055663131.1 or WP_055663140.1

18. Adenine phosphoribosyltransferase, EC 2.4.2.8
   Adenine + 5-Phospho-alpha-D-ribose 1-diphosphate => AMP + Diphosphate  (cytosol)
   Genes: WP_055663383.1

19. Purine-nucleoside phosphorylase (Deoxyadenosine), EC 2.4.2.1
   Deoxyadenosine + Phosphate <=> 2-Deoxy-D-ribose 1-phosphate + Adenine  (cytosol)
   Genes: WP_055663131.1 or WP_055663140.1

20. Deoxyuridine phosphorylase, EC 2.4.2.4
   Deoxyuridine + Phosphate <=> 2-Deoxy-D-ribose 1-phosphate + Uracil  (cytosol)
   Genes: WP_055662534.1 or WP_055663131.1 or WP_055663140.1

21. Purine-nucleoside phosphorylase (Deoxyguanosine), EC 2.4.2.4
   Deoxyguanosine + Phosphate <=> 2-Deoxy-D-ribose 1-phosphate + Guanine  (cytosol)
   Genes: WP_055663131.1 or WP_055663140.1

22. Purine-nucleoside phosphorylase (Deoxyinosine), EC 2.4.2.4
   Deoxyinosine + Phosphate <=> 2-Deoxy-D-ribose 1-phosphate + Hypoxanthine  (cytosol)
   Genes: WP_055663131.1 or WP_055663140.1

23. Thymidine phosphorylase, EC 2.4.2.4
   Phosphate + Thymidine <=> 2-Deoxy-D-ribose 1-phosphate + Thymine  (cytosol)
   Genes: WP_055662534.1

24. Hypoxanthine phosphoribosyltransferase (Hypoxanthine), EC 2.4.2.8
   Hypoxanthine + 5-Phospho-alpha-D-ribose 1-diphosphate => IMP + Diphosphate  (cytosol)
   Genes: WP_055664475.1 or WP_055665005.1

25. 5'-nucleotidase (IMP), EC 3.1.3.5
   H2O + IMP => Inosine + Phosphate  (cytosol)
   Genes: WP_055664345.1

26. Inosine hydrolase, EC 3.2.2.8
   H2O + Inosine => Hypoxanthine + D-Ribose  (cytosol)
   Genes: WP_055664900.1

27. Purine-nucleoside phosphorylase (Inosine), EC 2.4.2.15
   Inosine + Phosphate <=> Hypoxanthine + Alpha-D-Ribose 1-phosphate  (cytosol)
   Genes: WP_055663131.1 or WP_055663140.1

28. Purine-nucleoside phosphorylase (Guanosine), EC 2.4.2.15
   Guanosine + Phosphate <=> Guanine + Alpha-D-Ribose 1-phosphate  (cytosol)
   Genes: WP_055663131.1 or WP_055663140.1

29. Guanine deaminase, EC 3.5.4.3
   Guanine + H+ + H2O => Ammonium + Xanthine  (cytosol)
   Genes: WP_055663787.1

30. Xanthine dehydrogenase, EC 1.17.1.4
   H2O + NAD+ + Xanthine => H+ + NADH + Urate  (cytosol)
   Genes: WP_055662524.1 or WP_083480634.1 or (WP_055662638.1 and WP_055662639.1)

31. Xanthine phosphoribosyltransferase, EC 2.4.2.8
   5-Phospho-alpha-D-ribose 1-diphosphate + Xanthine => Diphosphate + Xanthosine 5'-phosphate  (cytosol)
   Genes: WP_055665005.1

32. 5'-nucleotidase (XMP), EC 3.1.3.5
   H2O + Xanthosine 5'-phosphate => Phosphate + Xanthosine  (cytosol)
   Genes: WP_055662931.1 or WP_055664345.1

33. Xanthosine hydrolase, EC 3.2.2.1
   H2O + Xanthosine => D-Ribose + Xanthine  (cytosol)
   Genes: WP_055664900.1

34. Guanine phosphoribosyltransferase, EC 2.4.2.8
   Guanine + 5-Phospho-alpha-D-ribose 1-diphosphate => GMP + Diphosphate  (cytosol)
   Genes: WP_055664475.1 or WP_055665005.1

35. Guanylate kinase (GMP:ATP), EC 2.7.4.8
   ATP + GMP <=> ADP + GDP  (cytosol)
   Genes: WP_055663770.1

36. 5'-nucleotidase (GMP), EC 3.1.3.5
   GMP + H2O => Guanosine + Phosphate  (cytosol)
   Genes: WP_055662931.1 or WP_055664345.1

37. ATP amine hydrolysis (spontaneous), EC 3.5.4.18
   ATP + H+ + H2O => ITP + Ammonium  (cytosol)
   Genes: none (spontaneous)

38. Adentylate kinase (ITP)
   AMP + ITP <=> ADP + IDP  (cytosol)
   Genes: WP_055664964.1

39. Nucleoside triphosphate pyrophosphorylase (itp), EC 3.6.1.8
   H2O + ITP => H+ + IMP + Diphosphate  (cytosol)
   Genes: WP_055663608.1

40. Cytosine deaminase, EC 3.5.4.1
   Cytosine + H+ + H2O => Ammonium + Uracil  (cytosol)
   Genes: WP_083480382.1 or WP_083480628.1

41. Diguanylate cyclase
   2 GTP => 2 Diphosphate + Cyclic diguanosine monophosphate  (cytosol)
   Genes: WP_055662234.1 or WP_055663857.1 or WP_055664484.1 or WP_055664766.1 or WP_055664796.1 or WP_055664894.1 or WP_083480114.1 or WP_083480517.1 or WP_083480669.1

42. GTP amine hydrolysis (spontaneous)
   GTP + H+ + H2O => Ammonium + XTP  (cytosol)
   Genes: none (spontaneous)

43. Nucleoside triphosphate pyrophosphorylase (xtp), EC 3.6.1.66
   H2O + XTP => H+ + Diphosphate + Xanthosine 5'-phosphate  (cytosol)
   Genes: WP_055663608.1

44. Linear diguanylate phosphodiesterase
   H2O + 5-Phosphoguanylyl(3->5)guanosine => 2 GMP + H+  (cytosol)

45. Nucleoside-diphosphate kinase (ATP:GDP), EC 2.7.4.6
   ATP + GDP <=> ADP + GTP  (cytosol)
   Genes: WP_055663802.1

46. Nucleoside-diphosphate kinase (ATP:UDP), EC 2.7.4.6
   ATP + UDP <=> ADP + UTP  (cytosol)
   Genes: WP_055663802.1

47. Nucleoside triphosphate pyrophosphorylase (utp), EC 3.6.1.8
   H2O + UTP => H+ + Diphosphate + UMP  (cytosol)
   Genes: WP_055662818.1

48. 5'-nucleotidase (UMP), EC 3.1.3.5
   H2O + UMP => Phosphate + Uridine  (cytosol)
   Genes: WP_055662931.1 or WP_055664345.1

49. UMP kinase, EC 2.7.4.4
   ATP + UMP <=> ADP + UDP  (cytosol)
   Genes: WP_055664998.1

50. Nucleoside-diphosphate kinase (ATP:CDP), EC 2.7.4.6
   ATP + CDP <=> ADP + CTP  (cytosol)
   Genes: WP_055663802.1

51. Nucleoside triphosphate pyrophosphorylase (ctp), EC 3.6.1.8
   CTP + H2O => CMP + H+ + Diphosphate  (cytosol)
   Genes: WP_055662300.1 or WP_055662818.1

52. Nicotinate-nucleotide adenylyltransferase, EC 2.7.7.18
   ATP + H+ + Nicotinate D-ribonucleotide <=> Deamino-NAD+ + Diphosphate  (cytosol)
   Genes: WP_055664677.1

53. 5'-nucleotidase (CMP), EC 3.1.3.91
   CMP + H2O => Cytidine + Phosphate  (cytosol)
   Genes: WP_055662931.1 or WP_055664345.1

54. Cytidine deaminase, EC 3.5.4.5
   Cytidine + H+ + H2O => Ammonium + Uridine  (cytosol)
   Genes: WP_055662493.1

55. 5'-nucleotidase (AMP), EC 3.1.3.5
   AMP + H2O => Adenosine + Phosphate  (cytosol)
   Genes: WP_055662931.1 or WP_055664345.1

56. Adenosine kinase, EC 2.7.1.74
   Adenosine + ATP => ADP + AMP + H+  (cytosol)
   Genes: WP_055662625.1 or WP_055664964.1

57. Nucleoside triphosphate pyrophosphorylase (gtp), EC 3.6.1.8
   GTP + H2O => GMP + H+ + Diphosphate  (cytosol)
   Genes: WP_055662300.1 or WP_055662818.1

58. Nucleoside triphosphate pyrophosphorylase (atp), EC 3.6.1.8
   ATP + H2O => AMP + H+ + Diphosphate  (cytosol)
   Genes: WP_055662818.1

59. Ribonucleoside-diphosphate reductase (ADP), EC 1.17.4.1
   ADP + Reduced thioredoxin => DADP + H2O + Oxidized thioredoxin  (cytosol)
   Genes: WP_055663084.1 or WP_055664694.1 or WP_055665001.1 or WP_055665016.1

60. Deoxyadenylate kinase, EC 2.7.4.3
   ATP + DAMP <=> ADP + DADP  (cytosol)
   Genes: WP_055664717.1 or WP_055664964.1

61. Nucleoside-diphosphate kinase (ATP:dADP), EC 2.7.4.6
   ATP + DADP <=> ADP + DATP  (cytosol)
   Genes: WP_055663802.1

62. DATP amine hydrolysis (spontaneous)
   DATP + H+ + H2O => DITP + Ammonium  (cytosol)
   Genes: none (spontaneous)

63. Nucleoside triphosphate pyrophosphorylase (ditp), EC 3.6.1.66
   DITP + H2O => DIMP + H+ + Diphosphate  (cytosol)
   Genes: WP_055663608.1

64. 5'-nucleotidase (dIMP)
   DIMP + H2O => Deoxyinosine + Phosphate  (cytosol)
   Genes: WP_055664345.1

65. Nucleoside triphosphate pyrophosphorylase (datp), EC 3.6.1.19
   DATP + H2O => DAMP + H+ + Diphosphate  (cytosol)
   Genes: WP_055662818.1

66. 5'-nucleotidase (dAMP), EC 3.1.3.89
   DAMP + H2O => Deoxyadenosine + Phosphate  (cytosol)
   Genes: WP_055662931.1 or WP_055664345.1

67. Ribonucleoside-diphosphate reductase (GDP), EC 1.17.4.1
   GDP + Reduced thioredoxin => DGDP + H2O + Oxidized thioredoxin  (cytosol)
   Genes: WP_055663084.1 or WP_055664694.1 or WP_055665001.1 or WP_055665016.1

68. Deoxyguanylate kinase (dGMP:ATP), EC 2.7.4.8
   ATP + DGMP <=> ADP + DGDP  (cytosol)
   Genes: WP_055663770.1

69. Nucleoside-diphosphate kinase (ATP:dGDP), EC 2.7.4.6
   ATP + DGDP <=> ADP + DGTP  (cytosol)
   Genes: WP_055663802.1

70. Nucleoside triphosphate pyrophosphorylase (dgtp), EC 3.6.1.19
   DGTP + H2O => DGMP + H+ + Diphosphate  (cytosol)
   Genes: WP_055662300.1 or WP_055662818.1

71. 5'-nucleotidase (dGMP), EC 3.1.3.89
   DGMP + H2O => Deoxyguanosine + Phosphate  (cytosol)
   Genes: WP_055662931.1 or WP_055664345.1

72. Nucleoside triphosphate tripolyhydrolase, EC 3.1.5.1
   DGTP + H2O => Deoxyguanosine + Inorganic triphosphate  (cytosol)
   Genes: WP_055663805.1

73. Ribonucleoside-diphosphate reductase (CDP), EC 1.17.4.1
   CDP + Reduced thioredoxin => DCDP + H2O + Oxidized thioredoxin  (cytosol)
   Genes: WP_055663084.1 or WP_055664694.1 or WP_055665001.1 or WP_055665016.1

74. Nucleoside-diphosphate kinase (ATP:dCDP), EC 2.7.4.6
   ATP + DCDP <=> ADP + DCTP  (cytosol)
   Genes: WP_055663802.1

75. Nucleoside triphosphate pyrophosphorylase (dctp), EC 3.6.1.65
   DCTP + H2O => DCMP + H+ + Diphosphate  (cytosol)
   Genes: WP_055662300.1 or WP_055662818.1

76. 5'-nucleotidase (dCMP), EC 3.1.3.89
   DCMP + H2O => Deoxycytidine + Phosphate  (cytosol)
   Genes: WP_055662931.1 or WP_055664345.1

77. Deoxycytidine deaminase, EC 3.5.4.5
   Deoxycytidine + H+ + H2O => Deoxyuridine + Ammonium  (cytosol)
   Genes: WP_055662493.1

78. Deoxyuridine kinase (ATP:Deoxyuridine), EC 2.7.1.21
   ATP + Deoxyuridine => ADP + DUMP + H+  (cytosol)
   Genes: WP_055661775.1

79. 5'-nucleotidase (dUMP), EC 3.1.3.89
   DUMP + H2O => Deoxyuridine + Phosphate  (cytosol)
   Genes: WP_055662931.1 or WP_055664345.1

80. Uridylate kinase (dUMP), EC 2.7.4.9
   ATP + DUMP <=> ADP + DUDP  (cytosol)
   Genes: WP_055664998.1

81. Nucleoside-diphosphate kinase (ATP:dUDP), EC 2.7.4.6
   ATP + DUDP <=> ADP + DUTP  (cytosol)
   Genes: WP_055663802.1

82. DUTP diphosphatase, EC 3.6.1.23
   DUTP + H2O => DUMP + H+ + Diphosphate  (cytosol)
   Genes: WP_055662441.1

83. Ribonucleoside-diphosphate reductase (UDP), EC 1.17.4.1
   Reduced thioredoxin + UDP => DUDP + H2O + Oxidized thioredoxin  (cytosol)
   Genes: WP_055663084.1 or WP_055664694.1 or WP_055665001.1 or WP_055665016.1

84. DTMP kinase, EC 2.7.4.9
   ATP + DTMP <=> ADP + DTDP  (cytosol)
   Genes: WP_055664592.1

85. Nucleoside-diphosphate kinase (ATP:dTDP), EC 2.7.4.6
   ATP + DTDP <=> ADP + DTTP  (cytosol)
   Genes: WP_055663802.1

86. Nucleoside triphosphate pyrophosphorylase (dttp), EC 3.6.1.19
   DTTP + H2O => DTMP + H+ + Diphosphate  (cytosol)
   Genes: WP_055662818.1

87. 5'-nucleotidase (dTMP), EC 3.1.3.89
   DTMP + H2O => Phosphate + Thymidine  (cytosol)
   Genes: WP_055662931.1 or WP_055664345.1

88. Thymidine kinase (ATP:thymidine), EC 2.7.1.21
   ATP + Thymidine => ADP + DTMP + H+  (cytosol)
   Genes: WP_055661775.1

Genes: WP_055662931.1, WP_055663622.1, WP_055664964.1, WP_055662625.1, WP_055663383.1, WP_055663623.1, WP_083480382.1, WP_083480628.1, WP_055662493.1, WP_055664717.1, WP_055663770.1, WP_055662234.1, WP_055663857.1, WP_055664484.1, WP_055664766.1, WP_055664796.1, WP_055664894.1, WP_083480114.1, WP_083480517.1, WP_083480669.1, WP_055664592.1, WP_055661775.1, WP_055662534.1, WP_055663131.1, WP_055663140.1, WP_055662441.1, WP_055663787.1, WP_055664475.1, WP_055665005.1, WP_055662524.1, WP_083480634.1, WP_055662638.1, WP_055662639.1, WP_055664900.1, WP_055663802.1, WP_055664677.1, WP_055664345.1, WP_055662300.1, WP_055662818.1, WP_055663608.1, WP_055663805.1, WP_055663084.1, WP_055664694.1, WP_055665001.1, WP_055665016.1, WP_055664998.1

Subsystem: Nucleotide Salvage Pathway